EMBL GEMs Pseudooceanicola atlanticus 22II s11g: Lysine metabolism
Organism: Pseudooceanicola atlanticus 22II s11g
16 reactions and 9 genes.
The model file names no subsystems; reactions are grouped by the subsystem or pathway that their identifiers have in BiGG, VMH, KEGG or MetaCyc, so a group may be only a fragment of its pathway.

1. Lysine oxygenase (LYSMO), EC 1.13.12.2
   L-Lysine + O2 => CO2 + H+ + H2O + 5-Aminopentanamide  (cytosol)

2. APENTAMAH, EC 3.5.1.30
   H2O + 5-Aminopentanamide => 5-Aminopentanoate + Ammonia  (cytosol)
   Genes: HF937_RS04910 [WP_043745903_1]

3. 5-aminopentanoate:2-oxoglutarate aminotransferase (APTNAT), EC 2.6.1.48
   2-Oxoglutarate + 5-Aminopentanoate <=> L-Glutamate + 5-Oxopentanoate  (cytosol)

4. 2 aminoadipate transaminase (AATA), EC 2.6.1.39
   L-Glutamate + 2 Oxoadipate <=> 2-Oxoglutarate + L 2 Aminoadipate  (cytosol)

5. D Lysine2 oxoglutarate aminotransferase (DLYSOXGAT)
   2-Oxoglutarate + D-Lysine <=> D-Glutamate + 6-Amino-2-oxohexanoate  (cytosol)

6. PPD2CSPp spontaneous cyclization reaction (AOXHEXCYCL)
   6-Amino-2-oxohexanoate <=> H2O + Delta1-Piperideine-2-carboxylate  (cytosol)

7. L PipecolateNADP 2 oxidoreductase (1PPDCRc), EC 1.5.1.21
   H+ + NADPH + Delta1-Piperideine-2-carboxylate => NADP+ + L-Pipecolate  (cytosol)

8. L Pipecolateoxygen 1 6 oxidoreductase (LPCOXc), EC 1.5.3.7
   O2 + L-Pipecolate => H+ + Hydrogen peroxide + 2,3,4,5-Tetrahydropyridine-2-carboxylate  (cytosol)
   Genes: HF937_RS02455 [WP_043749377_1]

9. AAPSAS (AADSACYCL), EC 1.2.1.31, 1.4.1.18
   H+ + H2O + 2,3,4,5-Tetrahydropyridine-2-carboxylate <=> L 2 Aminoadipate 6 semialdehyde  (cytosol)

10. L-aminoadipate-semialdehyde dehydrogenase (NADH) (AASAD3), EC 1.2.1.31
   H2O + NAD+ + L 2 Aminoadipate 6 semialdehyde => 2 H+ + NADH + L 2 Aminoadipate  (cytosol)
   Genes: amaB [WP_043749379_1]

11. Glutarate-semialdehyde:NAD+ oxidoreductase (OXPTNDH), EC 1.2.1.20
   H2O + NAD+ + 5-Oxopentanoate => 2 H+ + NADH + Glutarate  (cytosol)
   Genes: HF937_RS06700 [WP_043746826_1] or HF937_RS07045 [WP_043746997_1]

12. Glutaryl-CoA synthetase (GLCOAS), EC 6.2.1.6
   ATP + CoA + Glutarate => ADP + Phosphate + Glutaryl-CoA  (cytosol)
   Genes: sucD [WP_043744920_1]

13. Glutaryl-CoA dehydrogenase (citosol) (GLUTCOADHc), EC 1.3.99.7
   FAD + H+ + Glutaryl-CoA => Crotonoyl-CoA + CO2 + FADH2  (cytosol)
   Genes: HF937_RS11875 [WP_043744578_1]

14. Lysine racemase (LYSRC), EC 5.1.1.9
   L-Lysine <=> D-Lysine  (cytosol)

15. 2 Oxoadipatelipoamde 2 oxidoreductase decarboxylating and acceptor succinylating (OXOADLR), EC 1.2.4.2
   H+ + 2 Oxoadipate + Lipoamide => CO2 + S-Glutaryldihydrolipoamide  (cytosol)
   Genes: odhB [WP_043744912_1]

16. Glutaryl CoAdihydrolipoamide S succinyltransferase (GLCOASYNT), EC 2.3.1.61
   CoA + S-Glutaryldihydrolipoamide => Dihydrolipoamide + Glutaryl-CoA  (cytosol)
   Genes: HF937_RS12655 [WP_043744915_1]

Genes: amaB, HF937_RS04910, sucD, HF937_RS12655, HF937_RS11875, HF937_RS02455, odhB, HF937_RS06700, HF937_RS07045